Pathway: One carbon pool by folate - Sideroxyarcus emersonii
KEGG pathway seme00670
Organism: Sideroxyarcus emersonii (Prokaryotes > Bacteria > Betaproteobacteria > Sideroxyarcus)
Projected from a reference pathway through KEGG orthologs, so not all of it need apply to this organism.
Class: Metabolism > Metabolism of cofactors and vitamins

[C1-unit interconversion, prokaryotes (module M00140, partly present)]
Step 1: Tetrahydrofolate <=> 5,10-Methylenetetrahydrofolate. 5,10-Methylenetetrahydrofolate + Glycine + H2O <=> Tetrahydrofolate + L-Serine (R00945, EC 2.1.2.1). Catalysed by glycine hydroxymethyltransferase: MIZ01_0574.
Step 2: 5,10-Methylenetetrahydrofolate <=> 5,10-Methenyltetrahydrofolate. 5,10-Methylenetetrahydrofolate + NADP+ <=> 5,10-Methenyltetrahydrofolate + NADPH (R01220, EC 1.5.1.5). Catalysed by methylenetetrahydrofolate dehydrogenase (NADP+) / methenyltetrahydrofolate cyclohydrolase: MIZ01_1136.
Step 3: 5,10-Methenyltetrahydrofolate <=> 10-Formyltetrahydrofolate. 5,10-Methenyltetrahydrofolate + H2O <=> 10-Formyltetrahydrofolate + H+ (R01655, EC 3.5.4.9). Catalysed by methylenetetrahydrofolate dehydrogenase (NADP+) / methenyltetrahydrofolate cyclohydrolase: MIZ01_1136.
Step 4: 10-Formyltetrahydrofolate <=> Tetrahydrofolate. Reaction R00943. No gene is listed for this step.

[Further reactions]
* 5-Methyltetrahydrofolate <=> Tetrahydrofolate. 5-Methyltetrahydrofolate + L-Homocysteine <=> Tetrahydrofolate + L-Methionine (R00946, EC 2.1.1.13). Catalysed by 5-methyltetrahydrofolate--homocysteine methyltransferase: MIZ01_0057.
* Tetrahydrofolate <=> 5,10-Methylenetetrahydrofolate. [Protein]-S8-aminomethyldihydrolipoyllysine + Tetrahydrofolate <=> Dihydrolipoylprotein + 5,10-Methylenetetrahydrofolate + Ammonia (R04125, EC 2.1.2.10). Catalysed by glycine cleavage system T protein (aminomethyltransferase): MIZ01_2593.
* 5,10-Methylenetetrahydrofolate <=> Dihydrofolate. dUMP + 5,10-Methylenetetrahydrofolate <=> Dihydrofolate + dTMP (R02101, EC 2.1.1.45). Catalysed by thymidylate synthase: MIZ01_2248.
* Dihydrofolate <=> Tetrahydrofolate. Tetrahydrofolate + NAD+ <=> Dihydrofolate + NADH + H+ (R00936, EC 1.5.1.3). Catalysed by dihydrofolate reductase: MIZ01_2249.
* Dihydrofolate <=> Tetrahydrofolate. Tetrahydrofolate + NADP+ <=> Dihydrofolate + NADPH + H+ (R00939, EC 1.5.1.3). Catalysed by dihydrofolate reductase: MIZ01_2249.
* 5,10-Methylenetetrahydrofolate => 5-Methyltetrahydrofolate. 5-Methyltetrahydrofolate + NAD+ <=> 5,10-Methylenetetrahydrofolate + NADH + H+ (R07168, EC 1.5.1.54). Catalysed by methylenetetrahydrofolate reductase (NADH): MIZ01_0138.
* 5,10-Methenyltetrahydrofolate => Folinic acid. Folinic acid <=> 5,10-Methenyltetrahydrofolate + H2O (R02300, EC 2.1.2.10). Catalysed by glycine cleavage system T protein (aminomethyltransferase): MIZ01_2593.
* Folinic acid => 5,10-Methenyltetrahydrofolate. ATP + Folinic acid + H+ <=> ADP + Orthophosphate + 5,10-Methenyltetrahydrofolate (R02301, EC 6.3.3.2). Catalysed by 5-formyltetrahydrofolate cyclo-ligase: MIZ01_2516.
* 5,10-Methenyltetrahydrofolate => Tetrahydrofolate. 5'-Phosphoribosylglycinamide + 5,10-Methenyltetrahydrofolate + H2O <=> 5'-Phosphoribosyl-N-formylglycinamide + Tetrahydrofolate (R04326, EC 2.1.2.2). Catalysed by phosphoribosylglycinamide formyltransferase 1: MIZ01_0882.
* 10-Formyltetrahydrofolate => Tetrahydrofolate. 10-Formyltetrahydrofolate + H2O <=> Formate + Tetrahydrofolate (R00944, EC 3.5.1.10). Catalysed by formyltetrahydrofolate deformylase: MIZ01_0068.
* 10-Formyltetrahydrofolate => Tetrahydrofolate. L-Methionyl-tRNA + 10-Formyltetrahydrofolate <=> Tetrahydrofolate + N-Formylmethionyl-tRNA (R03940, EC 2.1.2.9). Catalysed by methionyl-tRNA formyltransferase: MIZ01_0009, MIZ01_1162.
* 10-Formyltetrahydrofolate <=> Tetrahydrofolate. 10-Formyltetrahydrofolate + 5'-Phosphoribosylglycinamide <=> Tetrahydrofolate + 5'-Phosphoribosyl-N-formylglycinamide (R04325, EC 2.1.2.2). Catalysed by phosphoribosylglycinamide formyltransferase 1: MIZ01_0882.
* 10-Formyltetrahydrofolate <=> Tetrahydrofolate. 10-Formyltetrahydrofolate + 1-(5'-Phosphoribosyl)-5-amino-4-imidazolecarboxamide <=> Tetrahydrofolate + 1-(5'-Phosphoribosyl)-5-formamido-4-imidazolecarboxamide (R04560, EC 2.1.2.3). Catalysed by phosphoribosylaminoimidazolecarboxamide formyltransferase / IMP cyclohydrolase: MIZ01_0194.
* Folate => Tetrahydrofolate. Tetrahydrofolate + 2 NAD+ <=> Folate + 2 NADH + 2 H+ (R00937, EC 1.5.1.3). Catalysed by dihydrofolate reductase: MIZ01_2249.
* Folate => Tetrahydrofolate. Tetrahydrofolate + 2 NADP+ <=> Folate + 2 NADPH + 2 H+ (R00940, EC 1.5.1.3). Catalysed by dihydrofolate reductase: MIZ01_2249.
* Folate <=> Dihydrofolate. Dihydrofolate + NAD+ <=> Folate + NADH + H+ (R02235, EC 1.5.1.3). Catalysed by dihydrofolate reductase: MIZ01_2249.
* Folate <=> Dihydrofolate. Dihydrofolate + NADP+ <=> Folate + NADPH + H+ (R02236, EC 1.5.1.3). Catalysed by dihydrofolate reductase: MIZ01_2249.

[Compounds on the reference map, across all species]
Tetrahydrofolate; 5,10-Methylenetetrahydrofolate; 10-Formyltetrahydrofolate; Dihydrofolate; 5-Methyltetrahydrofolate; 5,10-Methenyltetrahydrofolate; Folate; 5-Formiminotetrahydrofolate; Folinic acid

[Modules complete in this genome]
* Tetrahydrofolate biosynthesis, GTP => THF (M00126)
* Glycine cleavage system (M00621)

[Related pathways]
* Folate biosynthesis
